Carbohydrate-active enzymes of one genome, by CAZy family (locus or protein name [GenBank protein]).
Glycoside Hydrolases (GH) in 44 proteins; GlycosylTransferases (GT) in 42 proteins; Polysaccharide Lyases (PL) in 2 proteins; Carbohydrate Esterases (CE) in 9 proteins; Carbohydrate-Binding Modules (CBM) in 5 proteins

GH1
  β-glucosidase (CCNA_02220) [ACL95685.1]
GH3
  CCNA_02131 (CelD) [ACL95596.1]
  CCNA_01019 [ACL94484.1]
  β-glucosidase / β-xylosidase (XynB5; CCNA_03149) [ACL96614.1]
  CCNA_00839 [ACL94304.1]
  CCNA_01162 [ACL94627.1]
  CCNA_02085 [ACL95550.1]
  CCNA_01832 [ACL95297.2]
GH5
  CCNA_00843 [ACL94308.1]
GH9
  CCNA_02310 [ACL95775.1]
GH10
  CCNA_02894 [ACL96359.1]
  CCNA_03137 [ACL96602.1]
GH13
  sucrose hydrolase (SucB; CcSH; CCNA_01193) [ACL94658.2]
  CCNA_02368 [ACL95833.1]
  CCNA_02369 [ACL95834.1]
GH15
  CCNA_02365 [ACL95830.1]
GH16
  CCNA_00384 [ACL93851.1]
GH20
  CCNA_00456 [ACL93923.1]
GH23
  CCNA_02498 [ACL95963.1]
  CCNA_01252 [ACL94717.1]
  CCNA_02411 (PleA) [ACL95876.1]
  CCNA_01393 [ACL94858.2]
GH24
  CCNA_02255 (SpmX) [ACL95720.1]
GH28
  CCNA_00608 [ACL94073.1]
GH29
  CCNA_00837 [ACL94302.1]
GH30
  CCNA_01833 [ACL95298.1]
GH31
  CCNA_00831 [ACL94296.1]
GH35
  CCNA_02891 [ACL96356.1]
  CCNA_00830 [ACL94295.1]
GH39
  β-xylosidase II (XynB2;CCNA_02442) [ACL95907.1]
GH43+CBM91
  CCNA_00856 (XynB3) [ACL94321.1]
  bifunctional β-xylosidase I / α-L-arabinofuranosidase (XynB1;CCNA_01040) [ACL94505.1]
  CCNA_02893 [ACL96358.1]
GH51
  CCNA_01489 [ACL94954.1]
GH67
  CCNA_02902 [ACL96367.1]
GH78
  CCNA_01029 [ACL94494.1]
GH89
  CCNA_00574 [ACL94039.1]
GH92
  CCNA_00610 [ACL94075.1]
  CCNA_00567 [ACL94032.1]
GH97
  CCNA_00838 [ACL94303.2]
GH102
  CCNA_03856 [ACL97321.1]
GH103
  CCNA_03431 [ACL96896.1]
GH115
  CCNA_00578 [ACL94043.1]
GH146
  CCNA_02633 [ACL96098.1]
GT2
  CCNA_02097 [ACL95562.1]
  CCNA_02983 [ACL96448.1]
  CCNA_02158 [ACL95623.1]
  CCNA_02360 [ACL95825.1]
  CCNA_00497 [ACL93962.1]
  CCNA_03747 [ACL97212.1]
  CCNA_02509 (HfsG) [ACL95974.1]
  CCNA_00502 [ACL93967.1]
  CCNA_01247 [ACL94712.1]
GT4
  CCNA_01066 [ACL94531.1]
  CCNA_02035 [ACL95500.1]
  CCNA_01065 [ACL94530.1]
  CCNA_00793 [ACL94258.1]
  CCNA_03455 [ACL96920.1]
  CCNA_01104 [ACL94569.1]
  CCNA_03277 (probable fragment) [ACL96741.1]
  CCNA_00469 [ACL93934.2]
  CCNA_01068 [ACL94533.2]
  CCNA_03998 [AHI88524.1]
  CCNA_00792 [ACL94257.2]
GT9
  CCNA_01103 [ACL94568.1]
  CCNA_00390 [ACL93857.1]
  CCNA_03416 [ACL96881.1]
  CCNA_01930 [ACL95395.1]
GT14
  CCNA_02953 [ACL96418.1]
GT19
  CCNA_01986 [ACL95451.1]
GT26
  CCNA_00094 [ACL93561.1]
GT28
  CCNA_02634 [ACL96099.1]
GT30
  CCNA_00304 [ACL93771.1]
GT41
  CCNA_01164 [ACL94629.1]
  CCNA_03834 [ACL97299.1]
  CCNA_00118 [ACL93585.1]
GT51
  CCNA_01584 [ACL95049.1]
  CCNA_00252 [ACL93719.1]
  CCNA_03386 [ACL96851.1]
  CCNA_00328 [ACL93795.1]
  CCNA_01951 [ACL95416.1]
  CCNA_03685 [ACL97150.1]
GT119
  CCNA_01616 (RodA) [ACL95081.1]
  CCNA_02635 (FtsW) [ACL96100.1]
GT121
  CCNA_00164 [ACL93631.1]
GTnc
  CCNA_02947 (FlmD) [ACL96412.1]
PL1
  CCNA_03254 [ACL96719.1]
PL10
  CCNA_02115 [ACL95580.1]
CE2
  CCNA_02538 [ACL96003.1]
CE4
  CCNA_02688 [ACL96153.1]
CE9
  CCNA_00568 [ACL94033.1]
  CCNA_00452 [ACL93919.1]
CE11
  CCNA_02064 [ACL95529.1]
CE12
  CCNA_00855 [ACL94320.1]
CE20
  CCNA_00840 [ACL94305.1]
  CCNA_03151 [ACL96616.1]
CEnc
  CCNA_00890 [ACL94355.2]
CBM50
  CCNA_02779 [ACL96244.2]
CBM85
  CCNA_01604 [ACL95069.1]

Name of this entry: Caulobacter vibrioides NA1000.